Vocar.0028s0123 targets
Volvox carteri, PlantRegMap

Method: promoter scan with the factor's binding motif, no further support

Genes with the motif in their promoter (595):
Vocar.0001s0002, Vocar.0001s0003, Vocar.0001s0004, Vocar.0001s0027, Vocar.0001s0048, Vocar.0001s0055, Vocar.0001s0073, Vocar.0001s0105, Vocar.0001s0123, Vocar.0001s0127, Vocar.0001s0143, Vocar.0001s0178, Vocar.0001s0179, Vocar.0001s0182, Vocar.0001s0257, Vocar.0001s0265, Vocar.0001s0283, Vocar.0001s0284, Vocar.0001s0368, Vocar.0001s0397, Vocar.0001s0443, Vocar.0001s0476, Vocar.0001s0533, Vocar.0001s0539, Vocar.0001s0546,
Vocar.0001s0547, Vocar.0001s0603, Vocar.0001s0624, Vocar.0001s0709, Vocar.0001s0722, Vocar.0001s0723, Vocar.0001s0744, Vocar.0001s0760, Vocar.0001s0787, Vocar.0001s0843, Vocar.0001s0875, Vocar.0001s0878, Vocar.0001s0942, Vocar.0001s0955, Vocar.0001s1034, Vocar.0001s1086, Vocar.0001s1091, Vocar.0001s1117, Vocar.0001s1133, Vocar.0001s1148, Vocar.0001s1149, Vocar.0001s1154, Vocar.0001s1191, Vocar.0001s1192, Vocar.0001s1211,
Vocar.0001s1212, Vocar.0001s1269, Vocar.0001s1285, Vocar.0001s1286, Vocar.0001s1292, Vocar.0001s1308, Vocar.0001s1312, Vocar.0001s1314, Vocar.0001s1328, Vocar.0001s1329, Vocar.0001s1338, Vocar.0001s1381, Vocar.0001s1382, Vocar.0001s1390, Vocar.0001s1399, Vocar.0001s1478, Vocar.0001s1493, Vocar.0001s1514, Vocar.0001s1554, Vocar.0001s1561, Vocar.0001s1566, Vocar.0001s1567, Vocar.0001s1592, Vocar.0001s1617, Vocar.0001s1669,
Vocar.0001s1690, Vocar.0001s1742, Vocar.0001s1774, Vocar.0001s1777, Vocar.0001s1803, Vocar.0002s0018, Vocar.0002s0019, Vocar.0002s0045, Vocar.0002s0129, Vocar.0002s0187, Vocar.0002s0188, Vocar.0002s0265, Vocar.0002s0269, Vocar.0002s0297, Vocar.0002s0315, Vocar.0002s0323, Vocar.0002s0332, Vocar.0002s0381, Vocar.0002s0414, Vocar.0002s0440, Vocar.0002s0441, Vocar.0002s0471, Vocar.0002s0509, Vocar.0002s0539, Vocar.0002s0540,
Vocar.0002s0552, Vocar.0002s0560, Vocar.0002s0577, Vocar.0002s0613, Vocar.0002s0615, Vocar.0002s0682, Vocar.0003s0042, Vocar.0003s0052, Vocar.0003s0078, Vocar.0003s0124, Vocar.0003s0143, Vocar.0003s0148, Vocar.0003s0218, Vocar.0003s0234, Vocar.0003s0235, Vocar.0003s0249, Vocar.0003s0306, Vocar.0003s0320, Vocar.0003s0356, Vocar.0003s0369, Vocar.0003s0375, Vocar.0003s0383, Vocar.0003s0406, Vocar.0003s0460, Vocar.0004s0015,
Vocar.0004s0093, Vocar.0004s0102, Vocar.0004s0109, Vocar.0004s0156, Vocar.0004s0220, Vocar.0004s0223, Vocar.0004s0257, Vocar.0004s0258, Vocar.0004s0286, Vocar.0004s0314, Vocar.0004s0391, Vocar.0004s0400, Vocar.0004s0407, Vocar.0004s0442, Vocar.0004s0482, Vocar.0004s0496, Vocar.0005s0017, Vocar.0005s0022, Vocar.0005s0055, Vocar.0005s0100, Vocar.0005s0197, Vocar.0005s0242, Vocar.0005s0249, Vocar.0005s0273, Vocar.0005s0304,
Vocar.0005s0311, Vocar.0005s0312, Vocar.0005s0313, Vocar.0005s0314, Vocar.0005s0315, Vocar.0005s0340, Vocar.0005s0351, Vocar.0005s0411, Vocar.0005s0414, Vocar.0005s0421, Vocar.0005s0446, Vocar.0006s0045, Vocar.0006s0082, Vocar.0006s0159, Vocar.0006s0160, Vocar.0006s0195, Vocar.0006s0248, Vocar.0006s0322, Vocar.0006s0349, Vocar.0006s0440, Vocar.0006s0450, Vocar.0006s0473, Vocar.0007s0007, Vocar.0007s0028, Vocar.0007s0033,
Vocar.0007s0076, Vocar.0007s0077, Vocar.0007s0090, Vocar.0007s0162, Vocar.0007s0163, Vocar.0007s0178, Vocar.0007s0183, Vocar.0007s0250, Vocar.0007s0251, Vocar.0007s0261, Vocar.0007s0273, Vocar.0007s0318, Vocar.0007s0319, Vocar.0007s0324, Vocar.0007s0366, Vocar.0007s0399, Vocar.0007s0439, Vocar.0008s0026, Vocar.0008s0027, Vocar.0008s0032, Vocar.0008s0057, Vocar.0008s0066, Vocar.0008s0089, Vocar.0008s0100, Vocar.0008s0121,
Vocar.0008s0146, Vocar.0008s0160, Vocar.0008s0173, Vocar.0008s0190, Vocar.0008s0213, Vocar.0008s0228, Vocar.0008s0229, Vocar.0008s0267, Vocar.0008s0273, Vocar.0008s0321, Vocar.0008s0370, Vocar.0008s0371, Vocar.0009s0012, Vocar.0009s0047, Vocar.0009s0087, Vocar.0009s0105, Vocar.0009s0106, Vocar.0009s0144, Vocar.0009s0158, Vocar.0009s0159, Vocar.0009s0182, Vocar.0009s0184, Vocar.0009s0217, Vocar.0009s0344, Vocar.0009s0375,
Vocar.0011s0022, Vocar.0011s0105, Vocar.0011s0156, Vocar.0011s0199, Vocar.0011s0259, Vocar.0011s0295, Vocar.0011s0307, Vocar.0011s0308, Vocar.0011s0324, Vocar.0011s0325, Vocar.0011s0335, Vocar.0011s0340, Vocar.0011s0341, Vocar.0011s0343, Vocar.0011s0347, Vocar.0012s0005, Vocar.0012s0028, Vocar.0012s0044, Vocar.0012s0045, Vocar.0012s0073, Vocar.0012s0102, Vocar.0012s0177, Vocar.0012s0222, Vocar.0012s0236, Vocar.0012s0259,
Vocar.0012s0297, Vocar.0012s0302, Vocar.0012s0303, Vocar.0013s0054, Vocar.0013s0102, Vocar.0013s0135, Vocar.0013s0165, Vocar.0013s0193, Vocar.0013s0210, Vocar.0013s0230, Vocar.0013s0238, Vocar.0013s0265, Vocar.0014s0043, Vocar.0014s0136, Vocar.0014s0137, Vocar.0014s0200, Vocar.0014s0201, Vocar.0014s0205, Vocar.0014s0288, Vocar.0015s0001, Vocar.0015s0014, Vocar.0015s0029, Vocar.0015s0159, Vocar.0015s0192, Vocar.0015s0248,
Vocar.0015s0252, Vocar.0015s0266, Vocar.0015s0281, Vocar.0015s0288, Vocar.0015s0304, Vocar.0015s0305, Vocar.0015s0316, Vocar.0015s0392, Vocar.0015s0395, Vocar.0015s0396, Vocar.0016s0027, Vocar.0016s0028, Vocar.0016s0033, Vocar.0016s0056, Vocar.0016s0071, Vocar.0016s0113, Vocar.0016s0120, Vocar.0016s0157, Vocar.0016s0178, Vocar.0016s0297, Vocar.0017s0003, Vocar.0017s0019, Vocar.0017s0033, Vocar.0017s0034, Vocar.0017s0038,
Vocar.0017s0065, Vocar.0017s0101, Vocar.0017s0117, Vocar.0017s0130, Vocar.0017s0140, Vocar.0017s0190, Vocar.0018s0014, Vocar.0018s0015, Vocar.0018s0037, Vocar.0018s0038, Vocar.0018s0049, Vocar.0018s0068, Vocar.0018s0069, Vocar.0018s0082, Vocar.0018s0102, Vocar.0018s0120, Vocar.0018s0130, Vocar.0018s0147, Vocar.0018s0188, Vocar.0018s0197, Vocar.0018s0203, Vocar.0019s0005, Vocar.0019s0007, Vocar.0019s0040, Vocar.0019s0064,
Vocar.0019s0123, Vocar.0019s0137, Vocar.0019s0167, Vocar.0019s0176, Vocar.0019s0243, Vocar.0020s0002, Vocar.0020s0045, Vocar.0020s0050, Vocar.0020s0088, Vocar.0020s0201, Vocar.0020s0206, Vocar.0021s0017, Vocar.0021s0041, Vocar.0021s0073, Vocar.0021s0098, Vocar.0021s0110, Vocar.0021s0115, Vocar.0021s0116, Vocar.0021s0166, Vocar.0021s0183, Vocar.0022s0002, Vocar.0022s0029, Vocar.0022s0030, Vocar.0022s0042, Vocar.0022s0050,
Vocar.0022s0091, Vocar.0022s0161, Vocar.0023s0014, Vocar.0023s0015, Vocar.0023s0053, Vocar.0023s0054, Vocar.0023s0078, Vocar.0023s0101, Vocar.0023s0120, Vocar.0023s0181, Vocar.0023s0183, Vocar.0023s0199, Vocar.0023s0200, Vocar.0024s0007, Vocar.0024s0029, Vocar.0024s0052, Vocar.0024s0097, Vocar.0024s0098, Vocar.0024s0138, Vocar.0024s0141, Vocar.0024s0144, Vocar.0024s0145, Vocar.0024s0152, Vocar.0024s0235, Vocar.0024s0260,
Vocar.0024s0261, Vocar.0024s0262, Vocar.0025s0006, Vocar.0025s0012, Vocar.0025s0030, Vocar.0025s0031, Vocar.0025s0035, Vocar.0025s0042, Vocar.0025s0050, Vocar.0025s0081, Vocar.0025s0087, Vocar.0025s0102, Vocar.0025s0105, Vocar.0025s0174, Vocar.0025s0180, Vocar.0025s0202, Vocar.0025s0203, Vocar.0026s0005, Vocar.0026s0030, Vocar.0026s0032, Vocar.0026s0036, Vocar.0026s0051, Vocar.0026s0060, Vocar.0026s0109, Vocar.0026s0134,
Vocar.0026s0147, Vocar.0026s0153, Vocar.0026s0154, Vocar.0026s0156, Vocar.0026s0159, Vocar.0026s0175, Vocar.0026s0180, Vocar.0026s0183, Vocar.0026s0184, Vocar.0027s0047, Vocar.0027s0051, Vocar.0027s0056, Vocar.0027s0058, Vocar.0027s0071, Vocar.0027s0084, Vocar.0027s0092, Vocar.0027s0097, Vocar.0027s0153, Vocar.0027s0162, Vocar.0027s0179, Vocar.0027s0180, Vocar.0028s0012, Vocar.0028s0027, Vocar.0028s0037, Vocar.0028s0060,
Vocar.0028s0061, Vocar.0028s0094, Vocar.0028s0096, Vocar.0029s0032, Vocar.0029s0035, Vocar.0029s0056, Vocar.0029s0058, Vocar.0029s0059, Vocar.0029s0115, Vocar.0029s0140, Vocar.0029s0143, Vocar.0029s0148, Vocar.0030s0014, Vocar.0030s0033, Vocar.0030s0058, Vocar.0030s0152, Vocar.0030s0153, Vocar.0031s0001, Vocar.0031s0025, Vocar.0031s0048, Vocar.0031s0050, Vocar.0031s0089, Vocar.0031s0106, Vocar.0031s0115, Vocar.0031s0129,
Vocar.0031s0140, Vocar.0032s0040, Vocar.0032s0065, Vocar.0032s0089, Vocar.0032s0136, Vocar.0033s0044, Vocar.0033s0072, Vocar.0033s0085, Vocar.0033s0112, Vocar.0033s0114, Vocar.0033s0125, Vocar.0033s0132, Vocar.0033s0153, Vocar.0033s0168, Vocar.0033s0169, Vocar.0034s0012, Vocar.0034s0017, Vocar.0034s0018, Vocar.0034s0033, Vocar.0034s0043, Vocar.0034s0077, Vocar.0034s0078, Vocar.0034s0110, Vocar.0034s0114, Vocar.0035s0012,
Vocar.0035s0021, Vocar.0035s0102, Vocar.0036s0016, Vocar.0036s0046, Vocar.0036s0051, Vocar.0036s0099, Vocar.0036s0102, Vocar.0036s0119, Vocar.0037s0006, Vocar.0037s0007, Vocar.0037s0088, Vocar.0037s0119, Vocar.0037s0120, Vocar.0037s0155, Vocar.0037s0156, Vocar.0038s0002, Vocar.0038s0016, Vocar.0038s0035, Vocar.0039s0032, Vocar.0039s0040, Vocar.0039s0056, Vocar.0039s0076, Vocar.0040s0083, Vocar.0040s0084, Vocar.0040s0089,
Vocar.0041s0013, Vocar.0041s0029, Vocar.0041s0030, Vocar.0041s0037, Vocar.0041s0054, Vocar.0041s0088, Vocar.0042s0074, Vocar.0042s0085, Vocar.0042s0086, Vocar.0042s0114, Vocar.0042s0119, Vocar.0042s0121, Vocar.0043s0005, Vocar.0043s0006, Vocar.0043s0046, Vocar.0043s0056, Vocar.0045s0007, Vocar.0045s0008, Vocar.0045s0032, Vocar.0045s0057, Vocar.0045s0058, Vocar.0046s0014, Vocar.0046s0035, Vocar.0046s0037, Vocar.0046s0038,
Vocar.0046s0039, Vocar.0046s0048, Vocar.0047s0025, Vocar.0048s0016, Vocar.0048s0028, Vocar.0048s0033, Vocar.0048s0035, Vocar.0048s0036, Vocar.0048s0037, Vocar.0050s0021, Vocar.0050s0027, Vocar.0051s0004, Vocar.0051s0005, Vocar.0051s0029, Vocar.0051s0032, Vocar.0052s0009, Vocar.0052s0015, Vocar.0052s0041, Vocar.0053s0004, Vocar.0053s0005, Vocar.0053s0007, Vocar.0053s0032, Vocar.0054s0001, Vocar.0054s0021, Vocar.0054s0025,
Vocar.0054s0038, Vocar.0054s0051, Vocar.0054s0053, Vocar.0055s0002, Vocar.0055s0004, Vocar.0055s0034, Vocar.0055s0044, Vocar.0056s0024, Vocar.0056s0042, Vocar.0057s0031, Vocar.0057s0032, Vocar.0057s0054, Vocar.0057s0055, Vocar.0058s0005, Vocar.0058s0009, Vocar.0058s0010, Vocar.0058s0014, Vocar.0059s0024, Vocar.0059s0044, Vocar.0061s0013, Vocar.0062s0001, Vocar.0063s0012, Vocar.0064s0014, Vocar.0064s0030, Vocar.0065s0020,
Vocar.0065s0021, Vocar.0065s0022, Vocar.0065s0023, Vocar.0067s0014, Vocar.0067s0028, Vocar.0069s0012, Vocar.0070s0034, Vocar.0073s0006, Vocar.0078s0002, Vocar.0078s0007, Vocar.0081s0004, Vocar.0082s0002, Vocar.0083s0018, Vocar.0084s0003, Vocar.0091s0009, Vocar.0093s0004, Vocar.0095s0002, Vocar.0105s0004, Vocar.0184s0001, Vocar.0258s0002
